Organism: Marchantia polymorpha
Source: MapMan bin assignment (PLAZA 5.0)

Genes assigned to this bin (1):
- Mapoly0189s0011

MapMan bin: Cell cycle organisation > mitosis and meiosis > chromatin condensation > condensin I/II complex > component CAP-C/SMC4
Identifier: 13.3.1.1.1
Parent bin: Cell cycle organisation > mitosis and meiosis > chromatin condensation > condensin I/II complex
